Organism: Danio rerio

Inferred computationally, by protein orthology, from the curated human pathway; names of forms and residue numbers follow that pathway's proteins.

Steps (the source gives no order):

1. Caspase-mediated cleavage of Acinus
Inputs: acin1b(1-1341)
Outputs: acin1b(1-1093) + acin1b(1094-1341)
Takes place in: cytosol
Enzyme or catalyst: Caspase-3, cysteine-type endopeptidase activity (EC 3.4.22.-)
Where:
  Caspase-3 = complex of 2 CASP3(29-175):CASP3(176-277)
  CASP3(29-175):CASP3(176-277) = complex of casp3a(176-277), casp3a(29-175)
PMID: 10490026
Follows, from another pathway: Cleavage of Procaspase-3 by the apoptosome

2. Caspase-7 translocates to the nucleus
Inputs: Caspase-7 [cytosol]
Outputs: active caspase-7 [nucleoplasm]
Where:
  Caspase-7 = complex of 2 CASP7(24-198):CASP7(207-303)
  CASP7(24-198):CASP7(207-303) = complex of CASP7(207-303), CASP7(24-198)
  active caspase-7 = complex of 2 CASP7(24-198):CASP7(207-303)
PMID: 10453075
Follows, from another pathway: Cleavage of Procaspase-7 by the apoptosome; Dissociation of Caspase-7 from DIABLO:XIAP:Caspase-7

3. Caspase mediated cleavage of BAP31
Inputs: BCAP31(2-245) [endoplasmic reticulum membrane]
Outputs: BCAP31(2-164) [endoplasmic reticulum membrane] + BCAP31(238-246) [cytosol] + BCAP31(165-237) [endoplasmic reticulum membrane]
Enzyme or catalyst: active caspase-8 [mitochondrial outer membrane], cysteine-type endopeptidase activity (EC 3.4.22.-)
Where:
  active caspase-8 = complex of 2 Caspase-8 dimer
  Caspase-8 dimer = complex of Homologues of CASP8(385-479), Homologues of CASP8(217-374)
  Homologues of CASP8(385-479) = any of casp20(385-479), casp10(385-479)
  Homologues of CASP8(217-374) = any of casp20(217-374), casp10(217-374)
PMID: 12668660
Follows, from another pathway: Translocation of active caspase-8 to the mitochondrial membrane
Leads on, in another pathway, to: Mitochondrial recruitment of Drp1

4. Cleavage of Satb1
Inputs: satb1a(1-763)
Outputs: satb1a(1-254) + satb1a(255-763)
Takes place in: nucleoplasm
Enzyme or catalyst: active caspase-6, cysteine-type endopeptidase activity (EC 3.4.22.-)
Where:
  active caspase-6 = complex of 2 CASP6(24-179):CASP6(194-293)
  CASP6(24-179):CASP6(194-293) = complex of casp6a(194-293), casp6a(24-179)
PMID: 11463840
Follows, from another pathway: Caspase-6 translocates to the nucleus

5. Caspase mediated cleavage of C-IAP1
Inputs: BIRC2
Outputs: BIRC2(1-372) + BIRC2(373-618)
Takes place in: cytosol
Enzyme or catalyst: Caspase-3, cysteine-type endopeptidase activity (EC 3.4.22.-)
PMID: 11106668
Follows, from another pathway: Cleavage of Procaspase-3 by the apoptosome

6. Caspase 3-mediated cleavage of PKC delta
Inputs: PRKCD (prkcda)
Outputs: PRKCD(1-329) (prkcda) + PRKCD(330-676) (prkcda)
Takes place in: cytosol
Enzyme or catalyst: Caspase-3, cysteine-type endopeptidase activity (EC 3.4.22.-)
PMID: 8976194
Follows, from another pathway: Cleavage of Procaspase-3 by the apoptosome

7. Caspase-mediated cleavage of MASK
Inputs: MST4 (stk26)
Outputs: MST4(1-305) (stk26) + MST4(306-416) (stk26)
Takes place in: cytosol
Enzyme or catalyst: Caspase-3, cysteine-type endopeptidase activity (EC 3.4.22.-)
PMID: 11741893
Follows, from another pathway: Cleavage of Procaspase-3 by the apoptosome

8. Caspase mediated cleavage of APC
Inputs: APC
Outputs: APC(1-777) + APC(778-2843)
Takes place in: cytosol
Enzyme or catalyst: Caspase-3, cysteine-type endopeptidase activity (EC 3.4.22.-)
PMID: 10200466, 9973322, 17297457
Follows, from another pathway: Cleavage of Procaspase-3 by the apoptosome

9. Caspase-mediated cleavage of farnesyltransferase/geranyl- geranyltransferase subunit alpha
Inputs: FNTA(2-379)
Outputs: FNTA(1-59) + FNTA(59-379)
Takes place in: cytosol
Enzyme or catalyst: Caspase-3, cysteine-type endopeptidase activity (EC 3.4.22.-)
PMID: 11313965
Follows, from another pathway: Cleavage of Procaspase-3 by the apoptosome

10. Caspase-mediated cleavage of MST3
Inputs: STK24 (stk24b)
Outputs: STK24(326-443) (stk24b) + STK24(1-325) (stk24b)
Takes place in: cytosol
Enzyme or catalyst: Caspase-3, Caspase-7, cysteine-type endopeptidase activity (EC 3.4.22.-)
Where:
  Caspase-3, Caspase-7 = any of Caspase-3, Caspase-7
PMID: 24556848, 12107159
Leads on, in another pathway, to: Nuclear translocation of catalytic domain of Mst3

Members (sub-pathways included) (27): A0A0R4IJE4, acin1b, apc, bcap31, birc2, casp10, casp3a, casp6a, casp7, cdh1, ctnnb1, dsg2.1, dspa, fnta, gas2b, gsnb, lmna, lmnb1, oclna, pkp1b, prkcda, satb1a, si:ch73-74h11.1, sptan1, stk24b, stk26, viml

Pathway: Apoptotic cleavage of cellular proteins
Reactome R-DRE-111465

Parent pathway: Apoptotic execution phase
Contains the pathways:
- Apoptotic cleavage of cell adhesion proteins
- Breakdown of the nuclear lamina
- Caspase-mediated cleavage of cytoskeletal proteins

PMID: 17254298, 12655297, 17599937